Organism: Chimaeribacter californicus. Proteins placed by automatic annotation (unreviewed entries).

Sub-pathway: CoA from (R)-pantothenate
Step 1 of 5: pantothenate kinase (EC 2.7.1.33). Genes: coaA (CYR55_22430, A0A2N5DTZ2)
  (R)-pantothenate + ATP = (R)-4'-phosphopantothenate + ADP + H(+) [RHEA:16373]
Step 3 of 5: phosphopantothenoylcysteine decarboxylase (EC 4.1.1.36); phosphopantothenate--cysteine ligase (CTP) (EC 6.3.2.5). Genes: coaBC (CYR55_16560, A0A2N5E084)
  N-[(R)-4-phosphopantothenoyl]-L-cysteine + H(+) = (R)-4'-phosphopantetheine + CO2 [RHEA:16793]
  (R)-4'-phosphopantothenate + L-cysteine + CTP = N-[(R)-4-phosphopantothenoyl]-L-cysteine + CMP + diphosphate + H(+) [RHEA:19397]
Step 4 of 5: pantetheine-phosphate adenylyltransferase (EC 2.7.7.3). Genes: coaD (CYR55_16585, A0A2N5E086)
  (R)-4'-phosphopantetheine + ATP + H(+) = 3'-dephospho-CoA + diphosphate [RHEA:19801]
Step 5 of 5: dephospho-CoA kinase (EC 2.7.1.24). Genes: coaE (CYR55_03660, A0A2N5EEQ9)
  3'-dephospho-CoA + ATP = ADP + CoA + H(+) [RHEA:18245]

Pathway: coenzyme A biosynthesis (cofactor biosynthesis) in Chimaeribacter californicus.
